MapMan bin: Protein homeostasis > protein quality control > ER Quality Control (ERQC) machinery > calnexin/calreticulin chaperone system > CNX-CRT cycle
Species: Glycine max
Database: MapMan bin assignment (MapMan store resource 533)
Identifier: 19.1.1.1.1
Parent bin: Protein homeostasis > protein quality control > ER Quality Control (ERQC) machinery > calnexin/calreticulin chaperone system
Child terms with annotated genes: Protein homeostasis > protein quality control > ER Quality Control (ERQC) machinery > calnexin/calreticulin chaperone system > CNX-CRT cycle > membrane-anchored lectin chaperone (CNX) (4); Protein homeostasis > protein quality control > ER Quality Control (ERQC) machinery > calnexin/calreticulin chaperone system > CNX-CRT cycle > ER luminal lectin chaperone (CRT) (6)

Protein homeostasis > protein quality control > ER Quality Control (ERQC) machinery > calnexin/calreticulin chaperone system > CNX-CRT cycle > membrane-anchored lectin chaperone (CNX) (4):
LOC100785901 LOC100802236 LOC100810595 LOC547851

Protein homeostasis > protein quality control > ER Quality Control (ERQC) machinery > calnexin/calreticulin chaperone system > CNX-CRT cycle > ER luminal lectin chaperone (CRT) (6):
- LOC100037475 (calreticulin-1)
- LOC100776524 (calreticulin-3)
- LOC100776652 (calreticulin-3)
- LOC100801827 (calreticulin-3)
- LOC100802428 (calreticulin-3)
- LOC100811997 (calreticulin)
